# Steroid degradation - Acinetobacter bereziniae
KEGG pathway aber00984
Organism: Acinetobacter bereziniae (Prokaryotes > Bacteria > other Gammaproteobacteria > Acinetobacter)
Genes are placed on KEGG's reference pathway by orthology. The organism may not use every step.
Class: Metabolism > Xenobiotics biodegradation and metabolism

[Reactions]
3-[(3aS,4S,5R,7aS)-5-Hydroxy-7a-methyl-1-oxooctahydro-1H-inden-4-yl]-3-oxopropanoyl-CoA => Acetyl-CoA + (3aS,4S,5R,7aS)-5-Hydroxy-7a-methyl-1-oxooctahydro-1H-indene-4-carboxyl-CoA. 3-[(3aS,4S,5R,7aS)-5-Hydroxy-7a-methyl-1-oxooctahydro-1H-inden-4-yl]-3-oxopropanoyl-CoA + CoA <=> (3aS,4S,5R,7aS)-5-Hydroxy-7a-methyl-1-oxooctahydro-1H-indene-4-carboxyl-CoA + Acetyl-CoA (R13479, EC 2.3.1.16). Catalysed by acetyl-CoA acyltransferase: fadA (BSR55_19745).
9-Carboxy-6-methyl-3,7-dioxononanoyl-CoA => Acetyl-CoA + 7-Carboxy-4-methyl-5-oxoheptanoyl-CoA. 9-Carboxy-6-methyl-3,7-dioxononanoyl-CoA + CoA <=> 7-Carboxy-4-methyl-5-oxoheptanoyl-CoA + Acetyl-CoA (R13483, EC 2.3.1.16). Catalysed by acetyl-CoA acyltransferase: fadA.
3,24-Dioxocholest-4-en-26-oyl-CoA => Propanoyl-CoA + 3-Oxochol-4-en-24-oyl-CoA. 3,24-Dioxocholest-4-en-26-oyl-CoA + CoA <=> 3-Oxochol-4-en-24-oyl-CoA + Propanoyl-CoA (R13467, EC 2.3.1.16). Catalysed by acetyl-CoA acyltransferase: fadA.
3,22-Dioxochol-4-en-24-oyl-CoA => Acetyl-CoA + 3-Oxopregnene-20-carboxyl-CoA. 3,22-Dioxochol-4-en-24-oyl-CoA + CoA <=> 3-Oxopregnene-20-carboxyl-CoA + Acetyl-CoA (R13471, EC 2.3.1.16). Catalysed by acetyl-CoA acyltransferase: fadA.
